Glycerolipid metabolism in Clostridium acidisoli DSM 12555
Subsystem of EMBL GEMs Clostridium acidisoli DSM 12555, a genome-scale metabolic model of Clostridium acidisoli DSM 12555. It holds 3 reactions and 3 genes.
The model file names no subsystems; reactions are grouped by the subsystem or pathway that their identifiers have in BiGG, VMH, KEGG or MetaCyc, so a group may be only a fragment of its pathway.

1. Alcohol dehydrogenase  glycerol  NADP, EC 1.1.1.72
   D-Glyceraldehyde + H+ + NADPH -> Glycerol + NADP+  (cytosol)
   Genes: WP_084113928.1

2. Dihydroxyacetone kinase, EC 2.7.1.29
   ATP + Dihydroxyacetone -> ADP + Dihydroxyacetone phosphate + H+  (cytosol)
   Genes: WP_084115733.1

3. D-Glyceraldehyde dehydrogenase, EC 1.2.1.3
   D-Glyceraldehyde + H2O + NAD+ -> (R)-Glycerate + 2 H+ + NADH  (cytosol)
   Genes: WP_084115927.1

Genes: WP_084113928.1, WP_084115733.1, WP_084115927.1